DZIP1L
Organism: Homo sapiens
Evidence: text mining, prediction, high-throughput screens or automatic expansion of pathway diagrams; not curated as such by hand
Identifier: Q8IYY4
Protein name: Cilium assembly protein DZIP1L

Text-mined or predicted regulation:
Transcription factors without a cited paper, each regulates transcription of DZIP1L: CTCF, EGR1, ESR1, FOXA1, GATA3, STAT1 [PAZAR, DoRothEA confidence D]; TERF1 [ReMap, DoRothEA confidence D]